Fatty acid beta-oxidation in Rhodococcus tukisamuensis

Class: Lipid metabolism. Proteins placed by automatic annotation (unreviewed entries).

Member: enoyl-CoA hydratase (EC 4.2.1.17). Genes: SAMN05444580_101448 (A0A1G6N6F9)
  a (3S)-3-hydroxyacyl-CoA = a (2E)-enoyl-CoA + H2O [RHEA:16105]
  a 4-saturated-(3S)-3-hydroxyacyl-CoA = a (3E)-enoyl-CoA + H2O [RHEA:20724]
Member: enoyl-CoA hydratase (EC 4.2.1.17); 3-hydroxyacyl-CoA dehydrogenase (EC 1.1.1.35). Genes: SAMN05444580_1204 (A0A1G7DLY5)
  a (3S)-3-hydroxyacyl-CoA = a (2E)-enoyl-CoA + H2O [RHEA:16105]
  a (3S)-3-hydroxyacyl-CoA + NAD(+) = a 3-oxoacyl-CoA + NADH + H(+) [RHEA:22432]
  a 4-saturated-(3S)-3-hydroxyacyl-CoA = a (3E)-enoyl-CoA + H2O [RHEA:20724]
Member: 3-hydroxyacyl-CoA dehydrogenase (EC 1.1.1.35). Genes: SAMN05444580_101304 (A0A1G6MTA2), SAMN05444580_102212 (A0A1G6QU37)
  a (3S)-3-hydroxyacyl-CoA + NAD(+) = a 3-oxoacyl-CoA + NADH + H(+) [RHEA:22432]
